EMBL GEMs Saprospira grandis str Lewin: Glutamate metabolism
Organism: Saprospira grandis str Lewin
3 reactions and 3 genes.
The model file names no subsystems; reactions are grouped by the subsystem or pathway that their identifiers have in BiGG, VMH, KEGG or MetaCyc, so a group may be only a fragment of its pathway.

- ATP + L-Glutamate + Ammonium -> ADP + L-Glutamine + H+ + Phosphate in the cytosol. Glutamine synthetase (EC 6.3.1.2), encoded by WP_014373561.1.
- L-Glutamate + H2O + NAD+ -> 2-Oxoglutarate + H+ + NADH + Ammonium in the cytosol. Glutamate dehydrogenase  NAD (EC 1.4.1.4), encoded by WP_015692396.1 or WP_015693254.1.
- L-Glutamate + H2O + NADP+ <-> 2-Oxoglutarate + H+ + NADPH + Ammonium in the cytosol. Glutamate dehydrogenase (NADP) (EC 1.4.1.4), encoded by WP_015692396.1.